Pyruvate fermentation to lactate in Solobacterium moorei F0204

Class: Fermentation. Proteins placed by automatic annotation (unreviewed entries).

Sub-pathway: (S)-lactate from pyruvate
Step 1 of 1: L-lactate dehydrogenase (EC 1.1.1.27). Genes: ldh (HMPREF9430_00649, E7MMB0)
  (S)-lactate + NAD(+) = pyruvate + NADH + H(+) [RHEA:23444]
